Organism: Chitinophaga varians. Proteins placed by automatic annotation (unreviewed entries).

Sub-pathway: 2-oxobutanoate from L-threonine
Step 1 of 1: threonine ammonia-lyase (EC 4.3.1.19). Genes: ilvA (HGH92_17345, A0A847RT27)
  L-threonine = 2-oxobutanoate + NH4(+) [RHEA:22108]

Sub-pathway: L-isoleucine from 2-oxobutanoate
Step 1 of 4: acetolactate synthase (EC 2.2.1.6). Genes: ilvB (HGH92_17330, A0A847RSN8), ilvN (HGH92_17335, A0A847RVY3)
  2 pyruvate + H(+) = (2S)-2-acetolactate + CO2 [RHEA:25249]
Step 3 of 4: dihydroxy-acid dehydratase (EC 4.2.1.9). Genes: ilvD (HGH92_25275, A0A847S7J3)
  (2R)-2,3-dihydroxy-3-methylbutanoate = 3-methyl-2-oxobutanoate + H2O [RHEA:24809]
  (2R,3R)-2,3-dihydroxy-3-methylpentanoate = (S)-3-methyl-2-oxopentanoate + H2O [RHEA:27694]
Step 3 of 4: dihydroxy-acid dehydratase (EC 4.2.1.9). Genes: ilvD (HGH92_17325, A0A847RSX5)
  (2R,3R)-2,3-dihydroxy-3-methylpentanoate = (S)-3-methyl-2-oxopentanoate + H2O [RHEA:27694]
  (2R)-2,3-dihydroxy-3-methylbutanoate = 3-methyl-2-oxobutanoate + H2O [RHEA:24809]
Step 4 of 4: branched-chain-amino-acid transaminase (EC 2.6.1.42). Genes: HGH92_15645 (A0A847RS03)
  L-leucine + 2-oxoglutarate = 4-methyl-2-oxopentanoate + L-glutamate [RHEA:18321]
  L-isoleucine + 2-oxoglutarate = (S)-3-methyl-2-oxopentanoate + L-glutamate [RHEA:24801]
  L-valine + 2-oxoglutarate = 3-methyl-2-oxobutanoate + L-glutamate [RHEA:24813]
Step 4 of 4: branched-chain-amino-acid transaminase (EC 2.6.1.42). Genes: ilvE (HGH92_17320, A0A847S3H2)
  L-leucine + 2-oxoglutarate = 4-methyl-2-oxopentanoate + L-glutamate [RHEA:18321]
  L-valine + 2-oxoglutarate = 3-methyl-2-oxobutanoate + L-glutamate [RHEA:24813]
  L-isoleucine + 2-oxoglutarate = (S)-3-methyl-2-oxopentanoate + L-glutamate [RHEA:24801]

Not placed at a step:
Other members. Genes: ilvC (HGH92_17340, A0A847RYB6)

Pathway: L-isoleucine biosynthesis (amino-acid biosynthesis) in Chitinophaga varians.
